Organism: Spirodela polyrhiza
Source: MapMan bin assignment (PLAZA 5.0)

Genes assigned to this bin (1):
- Spipo0G0006600

MapMan bin: Cell wall organisation > cutin and suberin > cuticular lipid formation > acyl-reduction pathway > fatty acyl CoA reductase
Identifier: 21.9.1.6.1
Parent bin: Cell wall organisation > cutin and suberin > cuticular lipid formation > acyl-reduction pathway
